Tetrahydrofolate biosynthesis in Leptomonas pyrrhocoris

Class: Cofactor biosynthesis. Proteins placed by automatic annotation (unreviewed entries).

Sub-pathway: 5,6,7,8-tetrahydrofolate from 7,8-dihydrofolate
Step 1 of 1: dihydrofolate reductase (EC 1.5.1.3); thymidylate synthase (EC 2.1.1.45). Genes: ABB37_01952 (A0A0M9G6W3)
  (6S)-5,6,7,8-tetrahydrofolate + NADP(+) = 7,8-dihydrofolate + NADPH + H(+) [RHEA:15009]
  dUMP + (6R)-5,10-methylene-5,6,7,8-tetrahydrofolate = 7,8-dihydrofolate + dTMP [RHEA:12104]
